MapMan bin: Polyamine metabolism > putrescine biosynthesis > cytosolic pathway
Species: Petunia axillaris
Database: MapMan bin assignment (PLAZA 5.0)
Identifier: 8.1.2
Parent bin: Polyamine metabolism > putrescine biosynthesis
Child terms with annotated genes: Polyamine metabolism > putrescine biosynthesis > cytosolic pathway > ornithine decarboxylase (3)

Polyamine metabolism > putrescine biosynthesis > cytosolic pathway > ornithine decarboxylase (3):
Peaxi162Scf00171g10044, Peaxi162Scf00174g00105, Peaxi162Scf00479g00072
